Cell wall organisation > cellulose > cellulose synthase complex (CSC) > microtubule-dependent CSC insertion
Petunia axillaris, MapMan bin assignment (PLAZA 5.0)

Identifier: 21.1.1.4
Parent bin: Cell wall organisation > cellulose > cellulose synthase complex (CSC)
Child terms with annotated genes: Cell wall organisation > cellulose > cellulose synthase complex (CSC) > microtubule-dependent CSC insertion > microtubule-interacting protein (CC) (4); Cell wall organisation > cellulose > cellulose synthase complex (CSC) > microtubule-dependent CSC insertion > regulatory protein (CSI) (3); Cell wall organisation > cellulose > cellulose synthase complex (CSC) > microtubule-dependent CSC insertion > regulatory protein (CMU) (4); Cell wall organisation > cellulose > cellulose synthase complex (CSC) > microtubule-dependent CSC insertion > matrix polysaccharide-trafficking kinesin (FRA) (2)

Cell wall organisation > cellulose > cellulose synthase complex (CSC) > microtubule-dependent CSC insertion > microtubule-interacting protein (CC) (4):
Peaxi162Scf00450g00216, Peaxi162Scf00503g00112, Peaxi162Scf00917g00512, Peaxi162Scf01113g00011

Cell wall organisation > cellulose > cellulose synthase complex (CSC) > microtubule-dependent CSC insertion > regulatory protein (CSI) (3):
Peaxi162Scf00051g01415, Peaxi162Scf00204g00079, Peaxi162Scf00310g00616

Cell wall organisation > cellulose > cellulose synthase complex (CSC) > microtubule-dependent CSC insertion > regulatory protein (CMU) (4):
Peaxi162Scf00017g02913, Peaxi162Scf00074g00425, Peaxi162Scf00102g01857, Peaxi162Scf00129g01126

Cell wall organisation > cellulose > cellulose synthase complex (CSC) > microtubule-dependent CSC insertion > matrix polysaccharide-trafficking kinesin (FRA) (2):
Peaxi162Scf00121g00417 Peaxi162Scf00800g00017
